C5-Branched dibasic acid metabolism - Shewanella livingstonensis
KEGG pathway slj00660
Organism: Shewanella livingstonensis (Prokaryotes > Bacteria > other Gammaproteobacteria > Shewanella)
Projected from a reference pathway through KEGG orthologs, so not all of it need apply to this organism.
Class: Metabolism > Carbohydrate metabolism

Isoleucine biosynthesis, pyruvate => 2-oxobutanoate (module M00535, partly present):
1) Pyruvate => (R)-2-Methylmalate. Reaction R07399. No gene is listed for this step.
2) (R)-2-Methylmalate <=> 2-Methylmaleate. (R)-2-Methylmalate <=> 2-Methylmaleate + H2O (R03896, EC 4.2.1.35). Catalysed by 3-isopropylmalate/(R)-2-methylmalate dehydratase large subunit: leuC (EGC82_02725); 3-isopropylmalate/(R)-2-methylmalate dehydratase small subunit: leuD (EGC82_02730).
3) 2-Methylmaleate <=> D-erythro-3-Methylmalate. 2-Methylmaleate + H2O <=> D-erythro-3-Methylmalate (R03898, EC 4.2.1.35). Catalysed by 3-isopropylmalate/(R)-2-methylmalate dehydratase large subunit: leuC; 3-isopropylmalate/(R)-2-methylmalate dehydratase small subunit: leuD.
4) D-erythro-3-Methylmalate <=> 2-Oxobutanoate. 2-Oxobutanoate + CO2 + NADH + H+ <=> D-erythro-3-Methylmalate + NAD+ (R00994, EC 1.1.1.85). Catalysed by 3-isopropylmalate dehydrogenase: leuB (EGC82_02720).

Further reactions:
  Pyruvate => (S)-2-Acetolactate. (S)-2-Acetolactate + CO2 <=> 2 Pyruvate (R00226, EC 2.2.1.6). Catalysed by acetolactate synthase I/II/III large subunit: EGC82_03600, EGC82_13360; acetolactate synthase I/III small subunit: ilvN (EGC82_13365); acetolactate synthase II small subunit: EGC82_03605.
  Itaconate <=> Itaconyl-CoA. ATP + Itaconate + CoA <=> ADP + Orthophosphate + Itaconyl-CoA (R02404, EC 6.2.1.5). Catalysed by succinyl-CoA synthetase alpha subunit: sucD (EGC82_09450); succinyl-CoA synthetase beta subunit: EGC82_09445.

Compounds on the reference map, across all species:
Pyruvate; Acetyl-CoA; L-Glutamate; 2-Oxoglutarate; Acetate; Glyoxylate; Propanoyl-CoA; 2-Oxobutanoate; cis-Aconitate; Itaconate; Itaconyl-CoA; 4-Methylene-L-glutamate; (R)-Acetoin; (3S)-Citramalyl-CoA; 4-Methylene-L-glutamine; Mesaconate; 2-Methylmaleate; trans-Aconitate; (R)-2-Methylmalate; (S)-2-Methylmalate; 2-Hydroxyglutarate; Propanoyl phosphate; L-threo-3-Methylaspartate; (S)-2-Acetolactate; L-erythro-3-Methylmalyl-CoA; 2-Methylfumaryl-CoA; L-threo-3-Methylmalate; Methyloxaloacetate; D-threo-3-Methylmalate; D-erythro-3-Methylmalate; Parapyruvate; 4-Hydroxy-4-methylglutamate; 4-Methylene-2-oxoglutarate; 4-Methyl-L-glutamate; 2-Hydroxyparaconate

Related pathways:
  Glycolysis / Gluconeogenesis; Citrate cycle (TCA cycle); Alanine, aspartate and glutamate metabolism; Valine, leucine and isoleucine biosynthesis; Pyruvate metabolism; Propanoate metabolism; Nicotinate and nicotinamide metabolism
